Organism: Algicella marina. Proteins placed by automatic annotation (unreviewed entries).

Sub-pathway: CDP-diacylglycerol from sn-glycerol 3-phosphate
Step 3 of 3: phosphatidate cytidylyltransferase (EC 2.7.7.41). Genes: GO499_05660 (A0A6P1SVK2)
  a 1,2-diacyl-sn-glycero-3-phosphate + CTP + H(+) = a CDP-1,2-diacyl-sn-glycerol + diphosphate [RHEA:16229]

Pathway: CDP-diacylglycerol biosynthesis (phospholipid metabolism) in Algicella marina.
